Isoleucine Biosynthesis (SMP0400148)

Organism: Dialister invisus DSM 15470
Category: Metabolite Pathway / Metabolic
Propagated by homology from SMP0000838

Description:
Isoleucine biosynthesis begins with L-threonine from the threonine biosynthesis pathway. L-threonine interacts with threonine dehydratase biosynthetic releasing water, a hydrogen ion and (2Z)-2-aminobut-2-enoate. The latter is isomerized into a 2-iminobutanoate which interacts with water and a hydrogen ion spontaneously, resulting in the release of ammonium and 2-ketobutyric acid. 2-ketobutyric acid reacts with pyruvic acid and hydrogen ions through an acetohydroxybutanoate synthase / acetolactate synthase 2 resulting in carbon dioxide and (S)-2-Aceto-2-hydroxybutanoic acid. (S)-2-Aceto-2-hydroxybutanoic acid is reduced by an NADPH driven acetohydroxy acid isomeroreductase releasing NADP and acetohydroxy acid isomeroreductase. The latter compound is dehydrated by a dihydroxy acid dehydratase resulting in 3-methyl-2-oxovaleric acid. This compound reacts in a reversible reaction with L-glutamic acid through a Branched-chain-amino-acid aminotransferase resulting in oxoglutaric acid and L-isoleucine. L-isoleucine can also be transported into the cytoplasm through two different methods: a branched chain amino acid ABC transporter or a branched chain amino acid transporter BrnQy.

Compounds and other labels in the diagram:
 (2Z)-2-aminobut-2-enoate; (R) 2,3-Dihydroxy-3-methylvalerate; (S)-2-Aceto-2-hydroxybutanoic acid; 2-iminobutanoate; 2-Keto-3-methyl-valerate; 2-Ketobutyric acid; 2-Oxoglutarate; 3-Methyl-2-oxovaleric acid; Amino acid; Ammonium; L-Glutamic acid; L-Isoleucine; L-Threonine; NAD; NADP; NADPH; Oxoglutaric acid; Protein; Pyruvic acid

Reactions among these elements:
1.  (2Z)-2-aminobut-2-enoate => 2-iminobutanoate
2. 2-iminobutanoate + Water + Hydrogen Ion => Ammonium + 2-Ketobutyric acid
3. 3-Methyl-2-oxovaleric acid <=> 2-Keto-3-methyl-valerate